Pathway: beta-Lactam resistance - Allofrancisella inopinata
KEGG pathway aii01501
Organism: Allofrancisella inopinata (Prokaryotes > Bacteria > other Gammaproteobacteria > Allofrancisella)
The steps and any description are KEGG's general ones. This genome's genes are matched to them by orthology.
Class: Human Diseases > Drug resistance: antimicrobial

Interactions and regulation (reference wiring, genes placed by orthology):
Key: -> activation, -| inhibition, => induced expression, =| repressed expression, --- binding, -+- dissociation, ..> indirect effect, -/- lost interaction, ... state change.
bla -| beta-Lactam antibiotics
beta-Lactam antibiotics -| E4K63_02705 [ftsI]; the complex of E4K63_01130 [acrB] + E4K63_01135 [acrA] + E4K63_00575 [tolC]/E4K63_01940 [oprM]
beta-Lactam antibiotics -> E4K63_07855 [ampG] (indirect effect)

Genes:
E4K63_07855: MFS transporter [K08218]
bla (E4K63_03700): class A beta-lactamase [K17836; EC 3.5.2.6]
E4K63_01135: efflux RND transporter periplasmic adaptor subunit [K03585]
E4K63_01130: multidrug efflux protein [K18138]
E4K63_01940: efflux transporter outer membrane subunit [K18139]
E4K63_00575: hypothetical protein [K12340]
E4K63_02705: penicillin-binding protein 2 [K03587; EC 3.4.16.4]
